Gut microbiome atlas model msp_1143: Steroid biosynthesis
Organism: unclassified Oscillibacter (metagenomic species pangenome msp_1143)
3 reactions.
The model file names no subsystems; reactions are grouped by the subsystem or pathway that their identifiers have in BiGG, VMH, KEGG or MetaCyc, so a group may be only a fragment of its pathway.

1. S-Adenosyl-L-methionine:zymosterol C-methyltransferase (rxn03063), EC 2.1.1.41
   S-Adenosyl-L-methionine + Zymosterol -> S-Adenosyl-homocysteine + H+ + Fecosterol  (cytosol)

2. S-adenosyl-L-methionine:24-methylenelophenol C-methyltransferase (rxn04028), EC 2.1.1.143
   S-Adenosyl-L-methionine + 24-Methylene lophenol -> S-Adenosyl-homocysteine + H+ + 24-Ethylidene lophenol  (cytosol)

3. rxn07312, EC 2.1.1.41
   S-Adenosyl-L-methionine + Cycloartenol -> S-Adenosyl-homocysteine + H+ + 24-Methylenecycloartanol  (cytosol)